Malonyl-CoA biosynthesis in Epilithonimonas hispanica

Class: Lipid metabolism. Proteins placed by automatic annotation (unreviewed entries).

Sub-pathway: malonyl-CoA from acetyl-CoA
Step 1 of 1: biotin carboxylase (EC 6.3.4.14). Genes: accC (DRF58_03745, A0A3D9D248)
  N(6)-biotinyl-L-lysyl-[protein] + hydrogencarbonate + ATP = N(6)-carboxybiotinyl-L-lysyl-[protein] + ADP + phosphate + H(+) [RHEA:13501]
Step 1 of 1: acetyl-CoA carboxytransferase (EC 2.1.3.15). Genes: accD (DRF58_14285, A0A3D9CR51), accA (DRF58_03695, A0A3D9D281)
  N(6)-carboxybiotinyl-L-lysyl-[protein] + acetyl-CoA = N(6)-biotinyl-L-lysyl-[protein] + malonyl-CoA [RHEA:54728]
